# Vesicle trafficking > ER export trafficking

Organism: Glycine max
Source: MapMan bin assignment (PLAZA 5.0)

Vesicle trafficking > ER export trafficking > Coat protein II (COPII) coatomer machinery (32):
LOC100815670, LOC100803927, LOC100306687, LOC100789860, Glyma.10G144502, LOC100784000, LOC100813940, LOC100788642, LOC100305650, LOC100811178, LOC100500031, Glyma.05G149951, LOC100795588, LOC100795053, LOC100305632, LOC100786727, LOC100810562, LOC100499682, LOC100810009, LOC100794696, LOC100813263, LOC100788066, LOC100797752, LOC100810637, LOC100791527,
LOC100783637, LOC100811102, LOC100526929, LOC100798414, LOC100803793, LOC100787533, LOC100791083

Vesicle trafficking > ER export trafficking > protein cargo receptor activities (32):
LOC100796150, LOC100813058, LOC100789501, LOC100817357, LOC100792093, LOC100499675, LOC100500341, LOC100306239, LOC100807443, LOC100799948, Glyma.18G075800, LOC100792995, LOC100305675, LOC100306019, LOC100780362, LOC100527405, LOC100527418, LOC100817584, LOC100527637, LOC100798672, LOC100802128, LOC100500676, LOC100499866, LOC100527262, LOC100799061,
Glyma.15G247000, LOC100306668, LOC100820037, LOC102665223, LOC100527303, LOC100775345, LOC100819066

Vesicle trafficking > ER export trafficking > vesicle tethering (13):
- LOC100499663 (uncharacterized LOC100499663)
- LOC100527008 (putative TRAPP complex subunit trs31)
- LOC100781378 (trafficking protein particle complex subunit 2)
- LOC100500147 (putative TRAPP complex subunit Trs31)
- LOC100527093 (uncharacterized LOC100527093)
- LOC100814071 (trafficking protein particle complex subunit 1-like)
- LOC100500020 (TRAPPC_bet3-like domain-containing protein)
- LOC100305989 (uncharacterized LOC100305989)
- LOC100499843 (uncharacterized LOC100499843)
- LOC100783297 (trafficking protein particle complex subunit 6B)
- LOC100499988 (uncharacterized LOC100499988)
- LOC100306217 (trafficking protein particle complex subunit 3-like)
- LOC100819825 (sybindin-like family protein)

Identifier: 22.1
Parent bin: Vesicle trafficking
Child terms with annotated genes: Vesicle trafficking > ER export trafficking > Coat protein II (COPII) coatomer machinery (32); Vesicle trafficking > ER export trafficking > protein cargo receptor activities (32); Vesicle trafficking > ER export trafficking > vesicle tethering (13)
